# Cutin, suberine and wax biosynthesis - Cucurbita pepo subsp. pepo (vegetable marrow)
KEGG pathway cpep00073
Organism: Cucurbita pepo subsp. pepo (vegetable marrow) (Eukaryotes > Plants > Eudicots > Cucumber family)
Genes are placed on KEGG's reference pathway by orthology. The organism may not use every step.
Class: Metabolism > Lipid metabolism

[Reactions]
  Long-chain aldehyde => Alkane. Long-chain aldehyde <=> Alkane + CO (R09466, EC 4.1.99.5). Catalysed by aldehyde decarbonylase: 111785111, 111778304, 111789761, 111799545, 111799672.
  Hexadecanoic acid => 16-Hydroxypalmitate. Hexadecanoic acid + [Reduced NADPH---hemoprotein reductase] + Oxygen <=> 16-Hydroxypalmitate + [Oxidized NADPH---hemoprotein reductase] + H2O (R09451, EC 1.14.14.80, 1.14.-.-). Catalysed by fatty acid omega-hydroxylase: 111808399, CYP86A8 (111806486); long-chain fatty acid omega-monooxygenase: CYP704B1 (111805183).
  Feruloyl-CoA + 16-Hydroxypalmitate => 16-Feruloyloxypalmitate. Feruloyl-CoA + 16-Hydroxypalmitate <=> CoA + 16-Feruloyloxypalmitate (R09106, EC 2.3.1.188). Catalysed by omega-hydroxypalmitate O-feruloyl transferase: 111788180, 111786885, 111786500, 111779934, 111792319, 111793477, GLC (111798099), 111800443, 111797228.
  16-Hydroxypalmitate <=> 16-Oxopalmitate (R09448, EC 1.1.-.-). Catalysed by fatty acid omega-hydroxy dehydrogenase: 111778250, 111789749, 111806850.
  16-Hydroxypalmitate => 10,16-Dihydroxyhexadecanoic acid. 16-Hydroxypalmitate + NADPH + Oxygen + H+ <=> 10,16-Dihydroxyhexadecanoic acid + NADP+ + H2O (R09460, EC 1.14.-.-). Catalysed by cytochrome P450 family 77 subfamily A: 111788662, 111805839, 111808307, CYP77B1 (111804519).
  (9Z)-Octadecenoic acid => 18-Hydroxyoleate. (9Z)-Octadecenoic acid + [Reduced NADPH---hemoprotein reductase] + Oxygen <=> 18-Hydroxyoleate + [Oxidized NADPH---hemoprotein reductase] + H2O (R09452, EC 1.14.14.80). Catalysed by long-chain fatty acid omega-monooxygenase: 111789077, 111783196; long-chain fatty acid omega-monooxygenase: CYP704B1.
  18-Hydroxyoleate <=> 18-Oxooleate (R09455, EC 1.1.-.-). Catalysed by fatty acid omega-hydroxy dehydrogenase: 111778250, 111789749, 111806850.
  18-Hydroxyoleate => 9,10-Epoxy-18-hydroxystearate. 18-Hydroxyoleate + Lipid hydroperoxide <=> 9,10-Epoxy-18-hydroxystearate + Alcohol (R09463, EC 1.11.2.3). Catalysed by peroxygenase: 111778559, 111806760, 111789817, 111805861.
  Docosanoic acid => 22-Hydroxydocosanoate. Docosanoic acid + NADPH + Oxygen + H+ <=> 22-Hydroxydocosanoate + NADP+ + H2O (R09454, EC 1.14.-.-). Catalysed by fatty acid omega-hydroxylase: 111807615.
  22-Hydroxydocosanoate <=> 22-Oxodocosanoate (R09456, EC 1.1.-.-). Catalysed by fatty acid omega-hydroxy dehydrogenase: 111778250, 111789749, 111806850.
  (9Z)-Octadecenoic acid => 9,10-Epoxystearate. (9Z)-Octadecenoic acid + Lipid hydroperoxide <=> 9,10-Epoxystearate + Alcohol (R09462, EC 1.11.2.3). Catalysed by peroxygenase: 111778559, 111806760, 111789817, 111805861.
  9,10-Epoxystearate => 9,10-Epoxy-18-hydroxystearate. 9,10-Epoxystearate + NADPH + Oxygen + H+ <=> 9,10-Epoxy-18-hydroxystearate + NADP+ + H2O (R09453, EC 1.14.-.-). Catalysed by fatty acid omega-hydroxylase: 111796062.
  Long-chain acyl-CoA <=> Wax ester (R09474, EC 2.3.1.20). Catalysed by diacylglycerol/phytol O-acyltransferase: PES1 (111805301), 111789803, 111792159, 111798315.
  Long-chain acyl-CoA => Long-chain alcohol. Long-chain acyl-CoA + 2 NADPH + 2 H+ <=> Long-chain alcohol + 2 NADP+ + CoA (R10104, EC 1.2.1.84). Catalysed by alcohol-forming fatty acyl-CoA reductase: 111776984, 111777078, 111777079, 111776891, 111794867, MS2 (111803404).
